Organism: Oryza sativa ssp. indica
Source: MapMan bin assignment (PLAZA 5.0)

Genes assigned to this bin (9):
OsR498G0102787800.01, OsR498G0612546600.01, OsR498G0100482300.01, OsR498G0409035200.01, OsR498G0204454200.01, OsR498G0305225000.01, OsR498G1018963100.01, OsR498G0408939500.01, OsR498G0409035000.01

MapMan bin: Solute transport > channels > MIP family > tonoplast intrinsic protein (TIP)
Identifier: 24.3.1.3
Parent bin: Solute transport > channels > MIP family
